GMP biosynthesis in Pseudolactococcus hodotermopsidis

Class: Purine metabolism. Proteins placed by automatic annotation (unreviewed entries).

Sub-pathway: GMP from XMP (L-Gln route)
Step 1 of 1: GMP synthase (glutamine-hydrolyzing) (EC 6.3.5.2). Genes: guaA (Hs30E_16440, A0A6A0BEG4)
  XMP + L-glutamine + ATP + H2O = GMP + L-glutamate + AMP + diphosphate + 2 H(+) [RHEA:11680]
